A KEGG organism pathway
Organism: Girardinichthys multiradiatus (darkedged splitfin) (Eukaryotes > Animals > Fishes > other Teleostei)
Genes are placed on KEGG's reference pathway by orthology. The organism may not use every step.

Interactions and regulation (reference wiring, genes placed by orthology)
rptor binds mtor.
mtor binds mlst8.
The complex of rptor + mtor + mlst8 inhibits the complex of ulk2 + atg13 + atg101 by phosphorylation.
The complex of rptor + mtor + mlst8 activates igbp1.
igbp1 activates ppp2cab/124860616 [PPP2C]/124877743 [PPP2C].
ppp2cab/124860616 [PPP2C]/124877743 [PPP2C] inhibits the complex of ulk2 + atg13 + atg101 by dephosphorylation.
ulk2 activates atg13.
atg13 binds atg101.
pik3c3 activates 1-Phosphatidyl-D-myo-inositol by phosphorylation.
atg10 activates atg12.
atg5 binds atg12.
atg16l1 binds the complex of atg12 + atg5.
The complex of atg16l1 + atg12 + atg5 indirectly activates gabarapa group (gabarapa, gabarapl2, zgc:92606, 124866701 [GABARAP]).
The complex of atg16l1 + atg12 + atg5 activates atg3.
atg3 activates gabarapa group.
atg4da group (atg4da, atg4b, atg4c, 124862771 [ATG4], 124863883 [ATG4]) activates gabarapa group.
atg4da group inhibits the complex of gabarapa group + Phosphatidylethanolamine.
atg7 activates atg12 and gabarapa group.

Genes
pik3c3 (124881257): phosphatidylinositol 3-kinase catalytic subunit type 3 isoform X1 [K00914; EC 2.7.1.137]
124860616: serine/threonine-protein phosphatase 2A catalytic subunit beta isoform-like [K04382; EC 3.1.3.16]
ppp2cab (124876348): serine/threonine-protein phosphatase 2A catalytic subunit alpha isoform [K04382; EC 3.1.3.16]
124877743: serine/threonine-protein phosphatase 2A catalytic subunit beta isoform [K04382; EC 3.1.3.16]
mtor (124867337): serine/threonine-protein kinase mTOR [K07203; EC 2.7.11.1]
rptor (124868207): regulatory-associated protein of mTOR isoform X1 [K07204]
mlst8 (124875068): target of rapamycin complex subunit lst8 isoform X1 [K08266]
ulk2 (124883976): serine/threonine-protein kinase ULK2 [K08269; EC 2.7.11.1]
atg13 (124861310): autophagy-related protein 13 isoform X1 [K08331]
pik3r4 (124865978): phosphoinositide 3-kinase regulatory subunit 4 [K08333; EC 2.7.11.1]
becn1 (124875036): beclin-1 [K08334]
atg12 (124866234): ubiquitin-like protein ATG12 isoform X1 [K08336]
atg7 (124856518): ubiquitin-like modifier-activating enzyme ATG7 isoform X1 [K08337]
atg5 (124866262): autophagy protein 5 [K08339]
zgc:92606 (124865646): gamma-aminobutyric acid receptor-associated protein-like 1 [K08341]
124866701: gamma-aminobutyric acid receptor-associated protein-like 2 [K08341]
gabarapa (124881354): GABA(A) receptor-associated protein a [K08341]
gabarapl2 (124884058): gamma-aminobutyric acid receptor-associated protein-like 2 [K08341]
124862771: cysteine protease atg4da-like isoform X1 [K08342; EC 3.4.22.-]
124863883: cysteine protease atg4da-like isoform X1 [K08342; EC 3.4.22.-]
atg4da (124868084): cysteine protease atg4da [K08342; EC 3.4.22.-]
atg4b (124874256): cysteine protease ATG4B isoform X1 [K08342; EC 3.4.22.-]
atg4c (124874330): cysteine protease ATG4C [K08342; EC 3.4.22.-]
atg3 (124861849): ubiquitin-like-conjugating enzyme ATG3 [K08343]
igbp1 (124860845): immunoglobulin-binding protein 1 [K17606]
atg10 (124869408): ubiquitin-like-conjugating enzyme ATG10 isoform X1 [K17888]
atg16l1 (124884455): autophagy-related protein 16-1 isoform X1 [K17890]
124855749: autophagy-related protein 2 homolog B-like [K17906]
atg2a (124860642): autophagy-related protein 2 homolog A [K17906]
atg9b (124870095): autophagy-related protein 9B [K17907]
atg9a (124884872): autophagy-related protein 9A [K17907]
124863408: WD repeat domain phosphoinositide-interacting protein 1-like isoform X1 [K17908]
124863562: WD repeat domain phosphoinositide-interacting protein 2-like [K17908]
124863819: WD repeat domain phosphoinositide-interacting protein 1-like isoform X1 [K17908]
124864777: WD repeat domain phosphoinositide-interacting protein 2 isoform X1 [K17908]
124874982: WD repeat domain phosphoinositide-interacting protein 1-like isoform X1 [K17908]
atg101 (124876774): autophagy-related protein 101 [K19730]

Name of this pathway: Autophagy - other - Girardinichthys multiradiatus (darkedged splitfin)
KEGG pathway gmu04136
Class: Cellular Processes > Transport and catabolism
